Pectin degradation in Sinorhizobium alkalisoli

Class: Glycan metabolism. Proteins placed by automatic annotation (unreviewed entries).

Sub-pathway: 2-dehydro-3-deoxy-D-gluconate from pectin
Step 4 of 5: 5-dehydro-4-deoxy-D-glucuronate isomerase (EC 5.3.1.17). Genes: kduI (A8M32_25290, A0A1E3V428), kduI (A8M32_04530, A0A1E3VG37)
  5-dehydro-4-deoxy-D-glucuronate = 3-deoxy-D-glycero-2,5-hexodiulosonate [RHEA:23896]
